Organism: Erigeron canadensis
Source: MapMan bin assignment (PLAZA 5.0)

Genes assigned to this bin (2):
- ECA232G0035
- ECA238G3222

MapMan bin: RNA biosynthesis > RNA polymerase II-dependent transcription > transcription elongation > TFIIs transcription elongation factor
Identifier: 15.3.5.6
Parent bin: RNA biosynthesis > RNA polymerase II-dependent transcription > transcription elongation
